Fatty acid biosynthesis in Amnibacterium kyonggiense

Class: Lipid metabolism. Proteins placed by automatic annotation (unreviewed entries).

Member: beta-ketoacyl-[acyl-carrier-protein] synthase I (EC 2.3.1.41); beta-ketoacyl-[acyl-carrier-protein] synthase II (EC 2.3.1.179). Genes: CLV52_2512 (A0A4R7FM89)
  a fatty acyl-[ACP] + malonyl-[ACP] + H(+) = a 3-oxoacyl-[ACP] + holo-[ACP] + CO2 [RHEA:22836]
  (9Z)-hexadecenoyl-[ACP] + malonyl-[ACP] + H(+) = 3-oxo-(11Z)-octadecenoyl-[ACP] + holo-[ACP] + CO2 [RHEA:55040]
Other members. Genes: acpP (CLV52_2511, A0A4R7FMB9)
